Organism: Utricularia gibba
Source: PlantRegMap
Method: promoter motif matches that lie in conserved elements or pass the FunTFBS conservation filter

Targets with a functional binding site (FunTFBS) (8):
Scf00026.g3408, Scf00035.g4195, Scf01016.g23270, Scf00143.g10368, Scf00040.g4633, Scf00040.g4632, Scf00214.g12795, Scf00042.g4825

Targets with a motif in a conserved element (130):
Scf00049.g5406, Scf00006.g1195, Scf00122.g9518, Scf00575.g19661, Scf00137.g10164, Scf00397.g16957, Scf01221.g24213, Scf00264.g14121, Scf00017.g2476, Scf00100.g8440, Scf00043.g4963, Scf00233.g13365, Scf00432.g17563, Scf00218.g12954, Scf00715.g21068, Scf00042.g4801, Scf00082.g7460, Scf00100.g8441, Scf00033.g4096, Scf00785.g21744, Scf00007.g1265, Scf00217.g12884, Scf00750.g21413, Scf00338.g15784, Scf00148.g10548,
Scf00153.g10734, Scf00190.g11967, Scf00215.g12835, Scf01084.g23641, Scf00720.g21124, Scf00389.g16796, Scf00091.g7973, Scf00030.g3819, Scf00022.g3011, Scf00214.g12793, Scf00803.g21898, Scf01279.g24390, Scf00023.g3078, Scf00080.g7362, Scf00248.g13726, Scf00285.g14666, Scf00046.g5143, Scf00264.g14133, Scf00491.g18557, Scf00384.g16719, Scf00100.g8428, Scf00725.g21176, Scf00390.g16803, Scf00139.g10221, Scf00006.g1127,
Scf00004.g831, Scf00122.g9543, Scf00043.g4929, Scf00054.g5723, Scf01003.g23208, Scf01003.g23209, Scf00033.g4072, Scf00117.g9311, Scf00221.g13024, Scf00042.g4802, Scf00148.g10550, Scf00046.g5181, Scf00759.g21495, Scf00008.g1351, Scf00011.g1738, Scf00014.g2114, Scf00062.g6343, Scf00405.g17108, Scf00019.g2642, Scf00025.g3266, Scf00054.g5787, Scf00030.g3826, Scf00148.g10549, Scf00076.g7113, Scf00013.g1990,
Scf00108.g8879, Scf00800.g21863, Scf00072.g6891, Scf00001.g56, Scf00093.g8072, Scf00173.g11483, Scf00229.g13238, Scf00872.g22398, Scf00390.g16804, Scf00330.g15618, Scf00303.g15083, Scf00295.g14890, Scf00002.g417, Scf00405.g17109, Scf00577.g19694, Scf00838.g22142, Scf00608.g20047, Scf00072.g6895, Scf00072.g6896, Scf00096.g8257, Scf00365.g16344, Scf00900.g22591, Scf00059.g6082, Scf00104.g8683, Scf00156.g10878,
Scf00206.g12549, Scf00120.g9459, Scf00547.g19314, Scf00064.g6451, Scf00959.g22966, Scf00401.g17046, Scf00016.g2343, Scf00599.g19925, Scf00009.g1585, Scf00370.g16413, Scf00162.g11125, Scf00043.g4951, Scf00021.g2962, Scf00785.g21745, Scf00080.g7363, Scf00989.g23149, Scf00213.g12751, Scf00534.g19131, Scf00006.g1196, Scf00028.g3601, Scf00238.g13500, Scf00458.g18022, Scf00006.g1128, Scf00335.g15722, Scf00951.g22911,
Scf01064.g23545, Scf00228.g13206, Scf00129.g9851, Scf00069.g6726, Scf00661.g20572

Regulon: Scf00189.g11960 targets
